Organism: Trichoderma guizhouense. Proteins placed by automatic annotation (unreviewed entries).

Sub-pathway: L-leucine from 3-methyl-2-oxobutanoate
Step 2 of 4: 3-isopropylmalate dehydratase (EC 4.2.1.33). Genes: A0O28_0011860 (A0A1T3CAI5)
  (2R,3S)-3-isopropylmalate = (2S)-2-isopropylmalate [RHEA:32287]
Step 3 of 4: 3-isopropylmalate dehydrogenase (EC 1.1.1.85). Genes: A0O28_0086920 (A0A1T3CPQ7)
  (2R,3S)-3-isopropylmalate + NAD(+) = 4-methyl-2-oxopentanoate + CO2 + NADH [RHEA:32271]

Pathway: L-leucine biosynthesis (amino-acid biosynthesis) in Trichoderma guizhouense.
